# Bacterial chemotaxis - Lacunisphaera limnophila
KEGG pathway obg02030
Organism: Lacunisphaera limnophila (Prokaryotes > Bacteria > Verrucomicrobiota > Lacunisphaera)
The steps and any description are KEGG's general ones. This genome's genes are matched to them by orthology.
Class: Cellular Processes > Cell motility

Chemotaxis is the process by which cells sense chemical gradients in their environment and then move towards more favorable conditions. In chemotaxis, events at the receptors control autophosphorylation of the CheA histidine kinase, and the phosphohistidine is the substrate for the response regulator CheY, which catalyzes the transfer of the phosphoryl group to a conserved aspartate. The resulting CheY-P can interact with the switch mechanism in the motor. This interaction causes a change in behavior, such as in direction or speed of rotation of flagella.

Interactions and regulation (reference wiring, genes placed by orthology):
- cheA_2/cheA_1 activates spo0F group (spo0F, cheY_1, cheY_2, cheY_4, rpfC_1, rpfC_2, Verru16b_02703 [cheY]) and cheB_2/cheB_1/Verru16b_01520 [cheBR] by phosphorylation.
- cheB_2/cheB_1/Verru16b_01520 [cheBR] activates and inhibits tsr group (tsr, tap_2, bdlA, trg, tap_5) by demethylation.
- tsr group activates the complex of cheW_2/cheW_1 + cheA_2/cheA_1.
- spo0F group acts indirectly on the complex of fliN + fliM + fliG.
- The complex of fliN + fliM + fliG acts indirectly on the complex of motA + motB.
- cheD activates tsr group.
- cheR2/cheR/Verru16b_01520 [cheBR] activates and inhibits tsr group by methylation.
- Verru16b_02167 [cheX]/Verru16b_00388 [cheX] inhibits spo0F group by dephosphorylation.
- fliN inhibits spo0F group by dephosphorylation.
- D-Ribose activates yphF/rbsB_2/rbsB_1.

Genes:
- tsr (Verru16b_00540): Methyl-accepting chemotaxis protein I [K03406]
- tap_2 (Verru16b_00741): Methyl-accepting chemotaxis protein IV [K03406]
- bdlA (Verru16b_02700): Biofilm dispersion protein BdlA [K03406]
- trg (Verru16b_00393): Methyl-accepting chemotaxis protein III [K03406]
- tap_5 (Verru16b_02222): Methyl-accepting chemotaxis protein IV [K03406]
- yphF (Verru16b_03058): ABC transporter periplasmic-binding protein YphF precursor [K10439]
- rbsB_2 (Verru16b_01346): D-ribose-binding periplasmic protein precursor [K10439]
- rbsB_1 (Verru16b_00594): D-ribose-binding periplasmic protein precursor [K10439]
- cheA_2 (Verru16b_02702): Chemotaxis protein CheA [K03407; EC 2.7.13.3]
- cheA_1 (Verru16b_02171): Chemotaxis protein CheA [K03407; EC 2.7.13.3]
- cheW_2 (Verru16b_02701): Chemotaxis protein CheW [K03408]
- cheW_1 (Verru16b_02170): Chemotaxis protein CheW [K03408]
- spo0F (Verru16b_02395): Sporulation initiation phosphotransferase F [K03413]
- cheY_1 (Verru16b_01336): Chemotaxis protein CheY [K03413]
- cheY_2 (Verru16b_02699): Chemotaxis protein CheY [K03413]
- Verru16b_02703: hypothetical protein [K03413]
- cheY_4 (Verru16b_03390): Chemotaxis protein CheY [K03413]
- rpfC_1 (Verru16b_00214): Sensory/regulatory protein RpfC [K03413]
- rpfC_2 (Verru16b_00217): Sensory/regulatory protein RpfC [K03413]
- Verru16b_02167: hypothetical protein [K03409]
- Verru16b_00388: hypothetical protein [K03409]
- cheB_2 (Verru16b_02698): Chemotaxis response regulator protein-glutamate methylesterase [K03412; EC 3.1.1.61, 3.5.1.44]
- cheB_1 (Verru16b_02178): Chemotaxis response regulator protein-glutamate methylesterase [K03412; EC 3.1.1.61, 3.5.1.44]
- Verru16b_01520: Blue-light-activated protein [K13924; EC 2.1.1.80, 3.1.1.61]
- cheD (Verru16b_02173): Chemoreceptor glutamine deamidase CheD [K03411; EC 3.5.1.44]
- cheR2 (Verru16b_02697): Chemotaxis protein methyltransferase Cher2 [K00575; EC 2.1.1.80]
- cheR (Verru16b_02179): Chemotaxis protein methyltransferase [K00575; EC 2.1.1.80]
- fliG (Verru16b_02184): Flagellar motor switch protein FliG [K02410]
- fliM (Verru16b_02194): Flagellar motor switch protein FliM [K02416]
- fliN (Verru16b_02195): Flagellar motor switch protein FliN [K02417]
- motA (Verru16b_02205): Motility protein A [K02556]
- motB (Verru16b_02206): Motility protein B [K02557]
